Galactose metabolism in Erysipelothrix piscisicarius

Class: Carbohydrate metabolism. Proteins placed by automatic annotation (unreviewed entries).

Member: galactokinase (EC 2.7.1.6). Genes: galK (EEI45_04745, A0A3Q8S7G1)
  alpha-D-galactose + ATP = alpha-D-galactose 1-phosphate + ADP + H(+) [RHEA:13553]
Member: UDP-glucose 4-epimerase (EC 5.1.3.2). Genes: galE (EEI45_00175, A0A451ENR2)
  UDP-alpha-D-glucose = UDP-alpha-D-galactose [RHEA:22168]
